A KEGG organism pathway
Organism: Limnochorda pilosa (Prokaryotes > Bacteria > other Bacillota > Limnochorda)
Derived from the reference map by orthology, which does not show that the pathway is active here.

Genes:
  LIP_1650: flagellar hook-basal body protein FliE [K02408]
  LIP_1651: flagellar M-ring protein FliF [K02409]
  LIP_1652: flagellar motor switch protein FliG [K02410]
  LIP_1653: hypothetical protein [K02411]
  LIP_1654: ATP synthase [K02412; EC 7.4.2.8]
  LIP_1655: flagellar export protein FliJ [K02413]
  LIP_1657: hypothetical protein [K02414]
  LIP_1663: hypothetical protein [K02415]
  LIP_2960: flagellar motor switch protein FliM [K02416]
  LIP_1664: hypothetical protein [K02416]
  LIP_2959: flagellar motor switch protein FliN [K02417]
  LIP_1665: hypothetical protein [K02417]
  LIP_1666: flagellar biosynthetic protein FliO [K02418]
  LIP_1667: flagellar biosynthesis protein FliP [K02419]
  LIP_1668: flagellar biosynthesis protein FliQ [K02420]
  LIP_1669: flagellar biosynthesis protein FliR [K02421]
  LIP_1671: flagellar biosynthesis protein FlhA [K02400]
  LIP_1670: flagellar biosynthesis protein FlhB [K02401]
  LIP_3078: hypothetical protein [K02386]
  LIP_1648: flagellar basal body rod protein FlgB [K02387]
  LIP_1649: flagellar basal body rod protein FlgC [K02388]
  LIP_1658: flagellar hook capping protein [K02389]
  LIP_1660: fagellar hook-basal body protein [K02390]
  LIP_3080: flagellar basal-body rod protein FlgF [K02391]
  LIP_3079: flagellar basal body rod protein FlgG [K02392]
  LIP_3077: flagellar L-ring protein [K02393]
  LIP_3076: flagellar basal body P-ring biosynthesis protein FlgA [K02394]
  LIP_3075: chemotactic signal-response protein chel [K02395]
  LIP_2969: flagellar hook-associated protein FlgK [K02396]
  LIP_2968: flagellar hook protein [K02397]
  LIP_2381: flagellin [K02406]
  LIP_2964: flagellar hook-associated 2 domain-containing protein [K02407]
  LIP_2962: flagellar biosynthesis protein FliS [K02422]
  LIP_1661: flagellar motor protein MotP [K02556]
  LIP_1662: flagellar motor protein MotB [K02557]
  LIP_2971: anti-sigma-28 factor FlgM [K02398]
  LIP_2804: RNA polymerase sigma factor RpoD [K03086]
  LIP_2469: RNA polymerase sigma factor RpoD [K03086]
  LIP_3548: hypothetical protein [K03086]
  LIP_2105: hypothetical protein [K03092]
  LIP_1675: RNA polymerase sigma 70 [K02405]

The pathway described above: Flagellar assembly - Limnochorda pilosa
KEGG pathway lpil02040
Class: Cellular Processes > Cell motility
